L-valine degradation in Platysternon megacephalum

Class: Amino-acid degradation. Proteins placed by automatic annotation (unreviewed entries).

Member: 3-hydroxyisobutyrate dehydrogenase (EC 1.1.1.31). Genes: DR999_PMT09769 (A0A4D9E9Z7)
  3-hydroxy-2-methylpropanoate + NAD(+) = 2-methyl-3-oxopropanoate + NADH + H(+) [RHEA:17681]
Member: 3-hydroxyisobutyryl-CoA hydrolase (EC 3.1.2.4). Genes: DR999_PMT23354 (A0A4D9DHE9), DR999_PMT03101 (A0A4D9ESS1)
  3-hydroxy-2-methylpropanoyl-CoA + H2O = 3-hydroxy-2-methylpropanoate + CoA + H(+) [RHEA:20888]
